Lipoprotein biosynthesis (diacylglyceryl transfer) in Psychroserpens burtonensis

Class: Protein modification. Proteins placed by automatic annotation (unreviewed entries).

Member: phosphatidylglycerol--prolipoprotein diacylglyceryl transferase (EC 2.5.1.145). Genes: lgt (ES692_13465, A0A5C7B6G2)
  L-cysteinyl-[prolipoprotein] + a 1,2-diacyl-sn-glycero-3-phospho-(1'-sn-glycerol) = an S-1,2-diacyl-sn-glyceryl-L-cysteinyl-[prolipoprotein] + sn-glycerol 1-phosphate + H(+) [RHEA:56712]
